FAD biosynthesis in Xenorhabdus koppenhoeferi

Class: Cofactor biosynthesis. Proteins placed by automatic annotation (unreviewed entries).

Sub-pathway: FAD from FMN
Step 1 of 1: FAD synthase (EC 2.7.7.2); riboflavin kinase (EC 2.7.1.26). Genes: SAMN05421784_10767 (A0A1I7G8P2)
  FMN + ATP + H(+) = FAD + diphosphate [RHEA:17237]
  riboflavin + ATP = FMN + ADP + H(+) [RHEA:14357]
